Terpenoid backbone biosynthesis in Collinsella aerofaciens ERR2230147
Subsystem of AGORA2 Collinsella aerofaciens ERR2230147, a genome-scale metabolic model of Collinsella aerofaciens ERR2230147, version 2.01. It holds 13 reactions and 8 genes.

1. 1-deoxy-D-xylulose 5-phosphate synthase, EC 4.1.3.37
   Glyceraldehyde 3-phosphate + H+ + Pyruvate → CO2 + 1-deoxy-D-xylulose 5-phosphate  (cytosol)
   Genes: ERR2230147.contigs.RAST.CDS.1114

2. 1-deoxy-D-xylulose reductoisomerase, reversible, EC 1.1.1.267
   1-deoxy-D-xylulose 5-phosphate + H+ + NADPH ⇌ 2-C-methyl-D-erythritol 4-phosphate + NADP+  (cytosol)
   Genes: ERR2230147.contigs.RAST.CDS.1730

3. 2-C-methyl-D-erythritol 4-phosphate cytidylyltransferase, EC 2.7.7.60
   2-C-methyl-D-erythritol 4-phosphate + CTP + H+ → 4-(cytidine 5-diphospho)-2-C-methyl-D-erythritol + Diphosphate  (cytosol)
   Genes: ERR2230147.contigs.RAST.CDS.2001 or ERR2230147.contigs.RAST.CDS.196

4. 4-(cytidine 5-diphospho)-2-C-methyl-D-erythritol kinase, EC 2.7.1.148
   4-(cytidine 5-diphospho)-2-C-methyl-D-erythritol + ATP → 2-phospho-4-(cytidine 5-diphospho)-2-C-methyl-D-erythritol + ADP + H+  (cytosol)
   Genes: ERR2230147.contigs.RAST.CDS.213

5. 2-C-methyl-D-erythritol 2,4-cyclodiphosphate synthase, EC 4.6.1.12
   2-phospho-4-(cytidine 5-diphospho)-2-C-methyl-D-erythritol → 2-C-methyl-D-erythritol 2,4-cyclodiphosphate + CMP  (cytosol)
   Genes: ERR2230147.contigs.RAST.CDS.195

6. 2C-methyl-D-erythritol 2,4 cyclodiphosphate dehydratase, EC 1.17.7.1
   2-C-methyl-D-erythritol 2,4-cyclodiphosphate + NADH → 1-hydroxy-2-methyl-2-(E)-butenyl 4-diphosphate + H2O + NAD+  (cytosol)
   Genes: ERR2230147.contigs.RAST.CDS.1732

7. 1-hydroxy-2-methyl-2-(E)-butenyl 4-diphosphate reductase (dmpp), EC 1.17.1.2
   1-hydroxy-2-methyl-2-(E)-butenyl 4-diphosphate + H+ + NADH → Dimethylallyl diphosphate + H2O + NAD+  (cytosol)
   Genes: ERR2230147.contigs.RAST.CDS.1810

8. 4-hydroxy-3-methylbut-2-enyl diphosphate reductase (NADP), reversible, EC 1.17.1.2
   1-hydroxy-2-methyl-2-(E)-butenyl 4-diphosphate + H+ + NADPH ⇌ Dimethylallyl diphosphate + H2O + NADP+  (cytosol)
   Genes: ERR2230147.contigs.RAST.CDS.1810

9. 1-hydroxy-2-methyl-2-(E)-butenyl 4-diphosphate reductase (ipdp), EC 1.17.1.2
   1-hydroxy-2-methyl-2-(E)-butenyl 4-diphosphate + H+ + NADH → H2O + Isopentenyl diphosphate + NAD+  (cytosol)
   Genes: ERR2230147.contigs.RAST.CDS.1810

10. all-trans-Heptaprenyltransferase, EC 2.5.1.90
   all-trans-Heptaprenyl diphosphate + Isopentenyl diphosphate → all-trans-Octaprenyl diphosphate + Diphosphate  (cytosol)

11. trans-hexaprenyltranstransferase, EC 2.5.1.30
   all-trans-Hexaprenyl diphosphate + Isopentenyl diphosphate → all-trans-Heptaprenyl diphosphate + Diphosphate  (cytosol)

12. Hexaprenyl-pyrophosphate-synthase, EC 2.5.1.83
   Farnesyl diphosphate + 3 Isopentenyl diphosphate → all-trans-Hexaprenyl diphosphate + 3 Diphosphate  (cytosol)

13. isopentenyl-diphosphateNAD(P)+ oxidoreductase, EC 1.17.1.2
   1-hydroxy-2-methyl-2-(E)-butenyl 4-diphosphate + H+ + NADPH → H2O + Isopentenyl diphosphate + NADP+  (cytosol)
   Genes: ERR2230147.contigs.RAST.CDS.1810